Organism: Lonepinella koalarum. Proteins placed by automatic annotation (unreviewed entries).

Sub-pathway: dimethylallyl diphosphate from (2E)-4-hydroxy-3-methylbutenyl diphosphate
Step 1 of 1: 4-hydroxy-3-methylbut-2-enyl diphosphate reductase (EC 1.17.7.4). Genes: ispH (EV692_1470, A0A4V2PU91)
  isopentenyl diphosphate + 2 oxidized [2Fe-2S]-[ferredoxin] + H2O = (2E)-4-hydroxy-3-methylbut-2-enyl diphosphate + 2 reduced [2Fe-2S]-[ferredoxin] + 2 H(+) [RHEA:24488]
  dimethylallyl diphosphate + 2 oxidized [2Fe-2S]-[ferredoxin] + H2O = (2E)-4-hydroxy-3-methylbut-2-enyl diphosphate + 2 reduced [2Fe-2S]-[ferredoxin] + 2 H(+) [RHEA:24825]

Pathway: dimethylallyl diphosphate biosynthesis (isoprenoid biosynthesis) in Lonepinella koalarum.
